Organism: Rugamonas brunnea. Proteins placed by automatic annotation (unreviewed entries).

Member: phenylacetate--CoA ligase (EC 6.2.1.30). Genes: paaF (H3H37_21175, A0A7W2EVW0)
  2-phenylacetate + ATP + CoA = phenylacetyl-CoA + AMP + diphosphate [RHEA:20956]

Pathway: phenylacetate degradation (aromatic compound metabolism) in Rugamonas brunnea.
